Organism: Galbibacter orientalis DSM 19592. Proteins placed by automatic annotation (unreviewed entries).

Sub-pathway: L-histidine from 5-phospho-alpha-D-ribose 1-diphosphate
Step 1 of 9: ATP phosphoribosyltransferase (EC 2.4.2.17). Genes: hisG (JoomaDRAFT_3302, I3C9F5)
  1-(5-phospho-beta-D-ribosyl)-ATP + diphosphate = 5-phospho-alpha-D-ribose 1-diphosphate + ATP [RHEA:18473]
Step 3 of 9: phosphoribosyl-AMP cyclohydrolase (EC 3.5.4.19); phosphoribosyl-ATP diphosphatase (EC 3.6.1.31). Genes: hisI (JoomaDRAFT_3310, I3C9G3)
  1-(5-phospho-beta-D-ribosyl)-5'-AMP + H2O = 1-(5-phospho-beta-D-ribosyl)-5-[(5-phospho-beta-D-ribosylamino)methylideneamino]imidazole-4-carboxamide [RHEA:20049]
  1-(5-phospho-beta-D-ribosyl)-ATP + H2O = 1-(5-phospho-beta-D-ribosyl)-5'-AMP + diphosphate + H(+) [RHEA:22828]
Step 4 of 9: 1-(5-phosphoribosyl)-5-[(5-phosphoribosylamino)methylideneamino]imidazole-4-carboxamide isomerase (EC 5.3.1.16). Genes: hisA (JoomaDRAFT_3307, I3C9G0)
  1-(5-phospho-beta-D-ribosyl)-5-[(5-phospho-beta-D-ribosylamino)methylideneamino]imidazole-4-carboxamide = 5-[(5-phospho-1-deoxy-D-ribulos-1-ylimino)methylamino]-1-(5-phospho-beta-D-ribosyl)imidazole-4-carboxamide [RHEA:15469]
Step 5 of 9: imidazole glycerol-phosphate synthase (EC 4.3.2.10). Genes: hisF (JoomaDRAFT_3309, I3C9G2)
  5-[(5-phospho-1-deoxy-D-ribulos-1-ylimino)methylamino]-1-(5-phospho-beta-D-ribosyl)imidazole-4-carboxamide + L-glutamine = D-erythro-1-(imidazol-4-yl)glycerol 3-phosphate + 5-amino-1-(5-phospho-beta-D-ribosyl)imidazole-4-carboxamide + L-glutamate + H(+) [RHEA:24793]
Step 5 of 9: imidazole glycerol-phosphate synthase (EC 4.3.2.10); glutaminase (EC 3.5.1.2). Genes: hisH (JoomaDRAFT_3306, I3C9F9)
  5-[(5-phospho-1-deoxy-D-ribulos-1-ylimino)methylamino]-1-(5-phospho-beta-D-ribosyl)imidazole-4-carboxamide + L-glutamine = D-erythro-1-(imidazol-4-yl)glycerol 3-phosphate + 5-amino-1-(5-phospho-beta-D-ribosyl)imidazole-4-carboxamide + L-glutamate + H(+) [RHEA:24793]
  L-glutamine + H2O = L-glutamate + NH4(+) [RHEA:15889]
Step 6 of 9: imidazoleglycerol-phosphate dehydratase (EC 4.2.1.19); histidinol-phosphatase (EC 3.1.3.15). Genes: hisB (JoomaDRAFT_3305, I3C9F8)
  D-erythro-1-(imidazol-4-yl)glycerol 3-phosphate = 3-(imidazol-4-yl)-2-oxopropyl phosphate + H2O [RHEA:11040]
  L-histidinol phosphate + H2O = L-histidinol + phosphate [RHEA:14465]
Step 7 of 9: histidinol-phosphate transaminase (EC 2.6.1.9). Genes: hisC (JoomaDRAFT_3304, I3C9F7)
  L-histidinol phosphate + 2-oxoglutarate = 3-(imidazol-4-yl)-2-oxopropyl phosphate + L-glutamate [RHEA:23744]
Step 9 of 9: histidinol dehydrogenase (EC 1.1.1.23). Genes: hisD (JoomaDRAFT_3303, I3C9F6)
  L-histidinol + 2 NAD(+) + H2O = L-histidine + 2 NADH + 3 H(+) [RHEA:20641]

Pathway: L-histidine biosynthesis (amino-acid biosynthesis) in Galbibacter orientalis DSM 19592.
